Cell cycle organisation > mitosis and meiosis > chromatin condensation > condensin I/II complex > component CAP-E2/SMC2
Lupinus albus, MapMan bin assignment (PLAZA 5.0)

Identifier: 13.3.1.1.2
Parent bin: Cell cycle organisation > mitosis and meiosis > chromatin condensation > condensin I/II complex

Genes assigned to this bin (3):
- Lalb_Chr03g0034121
- Lalb_Chr01g0008031
- Lalb_Chr01g0008021
